Pathway: Inositol phosphate metabolism - Snodgrassella alvi
KEGG pathway salv00562
Organism: Snodgrassella alvi (Prokaryotes > Bacteria > Betaproteobacteria > Snodgrassella)
The steps and any description are KEGG's general ones. This genome's genes are matched to them by orthology.
Only part of this genome's gene assignments is listed here.
Class: Metabolism > Carbohydrate metabolism

## Reactions
  1D-myo-Inositol 3-phosphate => myo-Inositol. 1D-myo-Inositol 3-phosphate + H2O <=> myo-Inositol + Orthophosphate (R01187, EC 3.1.3.25). Catalysed by myo-inositol-1(or 4)-monophosphatase: SALWKB2_1113.
  Inositol 1-phosphate => myo-Inositol. Inositol 1-phosphate + H2O <=> myo-Inositol + Orthophosphate (R01185, EC 3.1.3.25). Catalysed by myo-inositol-1(or 4)-monophosphatase: SALWKB2_1113.
  Glycerone phosphate => D-Glyceraldehyde 3-phosphate. D-Glyceraldehyde 3-phosphate <=> Glycerone phosphate (R01015, EC 5.3.1.1). Catalysed by triosephosphate isomerase (TIM): SALWKB2_1900.
  myo-Inositol 4-phosphate => myo-Inositol. myo-Inositol 4-phosphate + H2O <=> myo-Inositol + Orthophosphate (R01186, EC 3.1.3.25). Catalysed by myo-inositol-1(or 4)-monophosphatase: SALWKB2_1113.
